EMBL GEMs Polaribacter reichenbachii 6Alg 8T: Amino Acid Metabolism
Organism: Polaribacter reichenbachii 6Alg 8T
4 reactions and 3 genes.
The model file names no subsystems; reactions are grouped by the subsystem or pathway that their identifiers have in BiGG, VMH, KEGG or MetaCyc, so a group may be only a fragment of its pathway.

1. L-alanine dehydrogenase, EC 1.4.1.1
   L-Alanine + H2O + NAD+ → H+ + NADH + Ammonium + Pyruvate  (cytosol)
   Genes: WP_068358095.1 or WP_068363142.1

2. PUTA3, EC 1.2.1.88
   L-Glutamate 5-semialdehyde + H2O + NAD+ → L-Glutamate + 2 H+ + NADH  (cytosol)
   Genes: WP_068358043.1

3. Ornithine transacetylase, EC 2.3.1.35
   N2-Acetyl-L-ornithine + L-Glutamate ⇌ N-Acetyl-L-glutamate + Ornithine  (cytosol)

4. Phosphoserine:homoserine phosphotransferase
   L-Homoserine + O-Phospho-L-serine → O-Phospho-L-homoserine + L-Serine  (cytosol)

Genes: WP_068358095.1, WP_068363142.1, WP_068358043.1